Organism: Thalassobaculum litoreum DSM 18839. Proteins placed by automatic annotation (unreviewed entries).

Sub-pathway: dUMP from dCTP (dUTP route)
Step 2 of 2: dUTP diphosphatase (EC 3.6.1.23). Genes: dut (SAMN05660686_01293, A0A8G2BFS4)
  dUTP + H2O = dUMP + diphosphate + H(+) [RHEA:10248]

Pathway: dUMP biosynthesis (pyrimidine metabolism) in Thalassobaculum litoreum DSM 18839.
